Organism: Psittacicella melopsittaci. Proteins placed by automatic annotation (unreviewed entries).

Member: glucose-6-phosphate isomerase (EC 5.3.1.9). Genes: pgi (CJP74_06335, A0A3A1Y3G5)
  alpha-D-glucose 6-phosphate = beta-D-fructose 6-phosphate [RHEA:11816]
Member: triose-phosphate isomerase (EC 5.3.1.1). Genes: tpiA (CJP74_07160, A0A3A1XZV0)
  D-glyceraldehyde 3-phosphate = dihydroxyacetone phosphate [RHEA:18585]

Pathway: gluconeogenesis (carbohydrate biosynthesis) in Psittacicella melopsittaci.
